Pathway: Butanoate metabolism - Herbaspirillum seropedicae SmR1
KEGG pathway hse00650
Organism: Herbaspirillum seropedicae SmR1 (Prokaryotes > Bacteria > Betaproteobacteria > Herbaspirillum)
Projected from a reference pathway through KEGG orthologs, so not all of it need apply to this organism.
Class: Metabolism > Carbohydrate metabolism

GABA (gamma-Aminobutyrate) shunt (module M00027, partly present):
1) L-Glutamate => 4-Aminobutanoate. Reaction R00261. No gene is listed for this step.
2) 4-Aminobutanoate <=> Succinate semialdehyde. 4-Aminobutanoate + 2-Oxoglutarate <=> Succinate semialdehyde + L-Glutamate (R01648, EC 2.6.1.19). Catalysed by 4-aminobutyrate aminotransferase: goaG (Hsero_1082), gabT (Hsero_3942). Alternatively: 4-Aminobutanoate + Pyruvate <=> Succinate semialdehyde + L-Alanine (R10178, EC 2.6.1.96). Catalysed by 4-aminobutyrate---pyruvate transaminase: Hsero_1123.
3) Succinate semialdehyde => Succinate. Succinate semialdehyde + NAD+ + H2O <=> Succinate + NADH + H+ (R00713, EC 1.2.1.16). Catalysed by succinate-semialdehyde dehydrogenase / glutarate-semialdehyde dehydrogenase: gabD1 (Hsero_1077), Hsero_3944, gabD2 (Hsero_1125), Hsero_1440. Alternatively: Succinate semialdehyde + NADP+ + H2O <=> Succinate + NADPH + H+ (R00714, EC 1.2.1.16, 1.2.1.79). Catalysed by succinate-semialdehyde dehydrogenase / glutarate-semialdehyde dehydrogenase: gabD1, Hsero_3944, gabD2, Hsero_1440.

Ketone body biosynthesis, acetyl-CoA => acetoacetate/3-hydroxybutyrate/acetone (module M00088, partly present):
1) Acetyl-CoA <=> Acetoacetyl-CoA. 2 Acetyl-CoA <=> CoA + Acetoacetyl-CoA (R00238, EC 2.3.1.9). Catalysed by acetyl-CoA C-acetyltransferase: atoB (Hsero_0926), phbA2 (Hsero_0239), paaJ (Hsero_4008), paaJ (Hsero_3820).
2) Acetoacetyl-CoA + Acetyl-CoA => (S)-3-Hydroxy-3-methylglutaryl-CoA. Reaction R01978. No gene is listed for this step.
3) (S)-3-Hydroxy-3-methylglutaryl-CoA => Acetoacetate + Acetyl-CoA. (S)-3-Hydroxy-3-methylglutaryl-CoA <=> Acetyl-CoA + Acetoacetate (R01360, EC 4.1.3.4). Catalysed by hydroxymethylglutaryl-CoA lyase: Hsero_4694.
4) Acetoacetate <=> (R)-3-Hydroxybutanoate. (R)-3-Hydroxybutanoate + NAD+ <=> Acetoacetate + NADH + H+ (R01361, EC 1.1.1.30). Catalysed by 3-hydroxybutyrate dehydrogenase: Hsero_1246.
5) From the product of step 3: Acetoacetate => Acetone. Reaction R01366. No gene is listed for this step.

Further reactions:
Acetoacetate <=> Acetoacetyl-CoA. Succinyl-CoA + Acetoacetate <=> Succinate + Acetoacetyl-CoA (R00410, EC 2.8.3.5). Catalysed by 3-oxoacid CoA-transferase subunit A: atoD (Hsero_4638); 3-oxoacid CoA-transferase subunit B: atoA (Hsero_4637).
Succinate <=> Fumarate. Quinone + Succinate <=> Hydroquinone + Fumarate (R02164, EC 1.3.5.1). Catalysed by succinate dehydrogenase flavoprotein subunit: sdhA (Hsero_2973); succinate dehydrogenase iron-sulfur subunit: sdhB (Hsero_2972); succinate dehydrogenase cytochrome b subunit: sdhC (Hsero_2974).
(R)-Malate <=> Pyruvate. (R)-Malate + NAD+ <=> Pyruvate + CO2 + NADH + H+ (R00215, EC 1.1.1.83). Catalysed by tartrate dehydrogenase/decarboxylase / D-malate dehydrogenase: ttuC (Hsero_1469).
Pyruvate => (S)-2-Acetolactate. (S)-2-Acetolactate + CO2 <=> 2 Pyruvate (R00226, EC 2.2.1.6). Catalysed by acetolactate synthase I/II/III large subunit: Hsero_3951, ilvI (Hsero_1735); acetolactate synthase I/III small subunit: ilvH (Hsero_1736).
Diacetyl => (S)-Acetoin. Diacetyl + NADH + H+ <=> (S)-Acetoin + NAD+ (R09078, EC 1.1.1.304). Catalysed by meso-butanediol dehydrogenase / (S,S)-butanediol dehydrogenase / diacetyl reductase: Hsero_2475.
(S)-Acetoin <=> (S,S)-Butane-2,3-diol. (S,S)-Butane-2,3-diol + NAD+ <=> (S)-Acetoin + NADH + H+ (R03707, EC 1.1.1.76). Catalysed by meso-butanediol dehydrogenase / (S,S)-butanediol dehydrogenase / diacetyl reductase: Hsero_2475.
Butanoyl-CoA => Crotonoyl-CoA. Butanoyl-CoA + FAD <=> FADH2 + Crotonoyl-CoA (R01175, EC 1.3.8.1). Catalysed by butyryl-CoA dehydrogenase: Hsero_0927.
Crotonoyl-CoA <=> (S)-3-Hydroxybutanoyl-CoA. (S)-3-Hydroxybutanoyl-CoA <=> Crotonoyl-CoA + H2O (R03026, EC 4.2.1.17). Catalysed by enoyl-CoA hydratase: Hsero_4136, paaF (Hsero_3886).
(S)-3-Hydroxybutanoyl-CoA <=> Acetoacetyl-CoA. (S)-3-Hydroxybutanoyl-CoA + NAD+ <=> Acetoacetyl-CoA + NADH + H+ (R01975, EC 1.1.1.35). Catalysed by 3-hydroxyacyl-CoA dehydrogenase: fadB (Hsero_0255).
(S)-3-Hydroxybutanoyl-CoA <=> Acetoacetyl-CoA. (S)-3-Hydroxybutanoyl-CoA + NADP+ <=> Acetoacetyl-CoA + NADPH + H+ (R01976, EC 1.1.1.157). Catalysed by 3-hydroxybutyryl-CoA dehydrogenase: paaH (Hsero_4132).
(R)-3-Hydroxybutanoyl-CoA <=> Acetoacetyl-CoA. (R)-3-Hydroxybutanoyl-CoA + NADP+ <=> Acetoacetyl-CoA + NADPH + H+ (R01977, EC 1.1.1.36). Catalysed by acetoacetyl-CoA reductase: phbB (Hsero_2998).
(R)-3-Hydroxybutanoyl-CoA <=> Poly-beta-hydroxybutyrate. n (R)-3-Hydroxybutanoyl-CoA <=> Poly-beta-hydroxybutyrate + n CoA (R04254, EC 2.3.1.304). Catalysed by poly[(R)-3-hydroxyalkanoate] polymerase subunit PhaC: phbC (Hsero_2999), phbC (Hsero_2405).
Poly-beta-hydroxybutyrate <=> (R)-3-((R)-3-Hydroxybutanoyloxy)butanoate. Poly-beta-hydroxybutyrate + H2O <=> Poly[(R)-3-hydroxybutanoate]x + (R)-3-((R)-3-Hydroxybutanoyloxy)butanoate (R05118, EC 3.1.1.75). Catalysed by poly(3-hydroxybutyrate) depolymerase: phaZ (Hsero_1622), phaZ (Hsero_0639).
4-Hydroxybutanoic acid <=> Succinate semialdehyde. 4-Hydroxybutanoic acid + NAD+ <=> Succinate semialdehyde + NADH + H+ (R01644, EC 1.1.1.61). Catalysed by 4-hydroxybutyrate dehydrogenase: gbd (Hsero_0146).
Maleic acid <=> Fumarate (R01087, EC 5.2.1.1). Catalysed by maleate isomerase: Hsero_1323.
Succinyl-CoA <=> Succinate. Succinyl-CoA + Acetate <=> Acetyl-CoA + Succinate (R10343, EC 2.8.3.18). Catalysed by succinyl-CoA:acetate CoA-transferase: Hsero_0039.
meso-2,3-Butanediol <=> (R)-Acetoin. meso-2,3-Butanediol + NAD+ <=> (R)-Acetoin + NADH + H+ (R10505, EC 1.1.1.-). Catalysed by meso-butanediol dehydrogenase / (S,S)-butanediol dehydrogenase / diacetyl reductase: Hsero_2475.
